Glycine, serine, alanine, and threonine metabolism in Vibrio natriegens NBRC 15636 = ATCC 14048 = DSM 759
Subsystem of modelBCMVA (27410/27410-2020-group-project-group-7_vibrio-natriegens), a genome-scale metabolic model of Vibrio natriegens NBRC 15636 = ATCC 14048 = DSM 759. It holds 3 reactions and 3 genes.
The model file names no subsystems; reactions are grouped by the subsystem or pathway that their identifiers have in BiGG, VMH, KEGG or MetaCyc, so a group may be only a fragment of its pathway.

1. Glycine C acetyltransferase  irreversible, EC 2.3.1.37
   L-2-Amino-3-oxobutanoate + CoA => Acetyl-CoA + Glycine  (cytosol)
   Genes: WP_020333441.1

2. L-allo-Threonine Aldolase, EC 4.1.2.5
   L-Allo-threonine => Acetaldehyde + Glycine  (cytosol)
   Genes: WP_020333718.1 or WP_020334819.1

3. Threonine aldolase, EC 4.1.2.5
   L-Threonine => Acetaldehyde + Glycine  (cytosol)
   Genes: WP_020333718.1 or WP_020334819.1

Genes: WP_020333441.1, WP_020333718.1, WP_020334819.1